Organism: Thellungiella parvula
Source: PlantRegMap
Method: promoter motif matches that lie in conserved elements or pass the FunTFBS conservation filter

Targets with a functional binding site (FunTFBS) (165):
Tp1g00590, Tp1g02090, Tp1g02540, Tp1g03230, Tp1g03240, Tp1g06550, Tp1g07030, Tp1g07040, Tp1g07370, Tp1g10100, Tp1g12700, Tp1g14100, Tp1g17240, Tp1g20280, Tp1g25280, Tp1g26000, Tp1g26180, Tp1g26370, Tp1g32030, Tp1g33560, Tp1g37280, Tp1g37580, Tp1g39070, Tp2g06100, Tp2g10720,
Tp2g11240, Tp2g12940, Tp2g13320, Tp2g13900, Tp2g22600, Tp2g22860, Tp2g24590, Tp2g25620, Tp2g27590, Tp2g28190, Tp2g28360, Tp2g28370, Tp2g28830, Tp3g00120, Tp3g00480, Tp3g02040, Tp3g02220, Tp3g03590, Tp3g04520, Tp3g05810, Tp3g06300, Tp3g06850, Tp3g07040, Tp3g08990, Tp3g09800,
Tp3g11360, Tp3g11760, Tp3g13290, Tp3g15260, Tp3g20780, Tp3g21760, Tp3g22270, Tp3g22750, Tp3g24060, Tp3g29400, Tp3g32340, Tp3g33910, Tp4g00550, Tp4g01040, Tp4g10110, Tp4g15280, Tp4g15480, Tp4g18880, Tp4g20380, Tp4g22260, Tp4g23490, Tp4g24400, Tp4g24870, Tp4g28320, Tp4g28330,
Tp4g28340, Tp4g28820, Tp5g00490, Tp5g02410, Tp5g04580, Tp5g06330, Tp5g07460, Tp5g07740, Tp5g08220, Tp5g09280, Tp5g13690, Tp5g22050, Tp5g23030, Tp5g24770, Tp5g24940, Tp5g27030, Tp5g27350, Tp5g28460, Tp5g28730, Tp5g29190, Tp5g29390, Tp5g29990, Tp5g31130, Tp5g31140, Tp5g32170,
Tp5g33760, Tp6g01650, Tp6g01680, Tp6g02670, Tp6g02980, Tp6g03930, Tp6g05390, Tp6g05550, Tp6g06760, Tp6g07090, Tp6g14650, Tp6g15210, Tp6g15630, Tp6g16280, Tp6g17070, Tp6g17500, Tp6g20170, Tp6g20180, Tp6g20840, Tp6g20900, Tp6g21410, Tp6g21420, Tp6g23200, Tp6g24440, Tp6g24450,
Tp6g25520, Tp6g26930, Tp6g30860, Tp6g32080, Tp6g34220, Tp6g34270, Tp6g34280, Tp6g35540, Tp6g35550, Tp6g35700, Tp6g36480, Tp6g40180, Tp6g40800, Tp7g00820, Tp7g05190, Tp7g09420, Tp7g12580, Tp7g12720, Tp7g12820, Tp7g16620, Tp7g16630, Tp7g19650, Tp7g20380, Tp7g20800, Tp7g20840,
Tp7g20960, Tp7g21580, Tp7g22060, Tp7g22900, Tp7g23650, Tp7g23900, Tp7g24360, Tp7g26310, Tp7g26630, Tp7g26760, Tp7g31130, Tp7g33020, Tp7g33550, Tp7g36440, Tp7g36730

Targets with a motif in a conserved element (279):
Tp1g00220, Tp1g02270, Tp1g03330, Tp1g03850, Tp1g04080, Tp1g04610, Tp1g05010, Tp1g05020, Tp1g05410, Tp1g05580, Tp1g07820, Tp1g08140, Tp1g10480, Tp1g10490, Tp1g10700, Tp1g12120, Tp1g12640, Tp1g13660, Tp1g15580, Tp1g16220, Tp1g16350, Tp1g16450, Tp1g16580, Tp1g17120, Tp1g17500,
Tp1g18590, Tp1g20390, Tp1g25330, Tp1g26220, Tp1g27720, Tp1g27750, Tp1g27800, Tp1g28190, Tp1g33330, Tp1g33540, Tp1g35830, Tp1g39950, Tp1g41120, Tp1g41150, Tp2g00300, Tp2g00790, Tp2g03160, Tp2g03530, Tp2g06520, Tp2g07880, Tp2g10330, Tp2g10550, Tp2g12000, Tp2g12120, Tp2g13050,
Tp2g15220, Tp2g21690, Tp2g22000, Tp2g22780, Tp2g23200, Tp2g24060, Tp2g24070, Tp2g25130, Tp2g26330, Tp2g27110, Tp2g28020, Tp2g28220, Tp2g29290, Tp2g29870, Tp2g29900, Tp2g30140, Tp2g30760, Tp3g00580, Tp3g01300, Tp3g02000, Tp3g02340, Tp3g02350, Tp3g03310, Tp3g03660, Tp3g04770,
Tp3g06930, Tp3g07900, Tp3g08000, Tp3g08030, Tp3g08490, Tp3g08500, Tp3g08610, Tp3g09900, Tp3g10520, Tp3g11680, Tp3g11800, Tp3g11870, Tp3g11900, Tp3g12400, Tp3g13840, Tp3g13970, Tp3g15150, Tp3g15210, Tp3g15220, Tp3g15540, Tp3g16150, Tp3g16420, Tp3g17450, Tp3g17550, Tp3g18940,
Tp3g20660, Tp3g21410, Tp3g21420, Tp3g22290, Tp3g23600, Tp3g24610, Tp3g27060, Tp3g28970, Tp3g29270, Tp3g31520, Tp3g34060, Tp4g00870, Tp4g00880, Tp4g02220, Tp4g02380, Tp4g02390, Tp4g02610, Tp4g03610, Tp4g05830, Tp4g12660, Tp4g15350, Tp4g15880, Tp4g16720, Tp4g16730, Tp4g19560,
Tp4g19960, Tp4g20020, Tp4g20720, Tp4g22000, Tp4g22720, Tp4g22840, Tp4g22880, Tp4g22930, Tp4g23960, Tp4g27080, Tp4g27220, Tp4g28850, Tp4g29050, Tp4g29650, Tp4g29710, Tp5g00090, Tp5g01740, Tp5g02340, Tp5g02600, Tp5g04830, Tp5g06170, Tp5g06390, Tp5g06810, Tp5g06830, Tp5g07220,
Tp5g07960, Tp5g08530, Tp5g08550, Tp5g09320, Tp5g10290, Tp5g10360, Tp5g10440, Tp5g10450, Tp5g10980, Tp5g12700, Tp5g13060, Tp5g14280, Tp5g14410, Tp5g14500, Tp5g14720, Tp5g15650, Tp5g22330, Tp5g23200, Tp5g23350, Tp5g23360, Tp5g24120, Tp5g24840, Tp5g24980, Tp5g25000, Tp5g25340,
Tp5g26960, Tp5g27980, Tp5g27990, Tp5g28130, Tp5g29150, Tp5g29940, Tp5g32600, Tp5g33160, Tp5g34590, Tp5g34910, Tp5g35800, Tp5g36030, Tp6g01700, Tp6g01720, Tp6g01730, Tp6g02020, Tp6g03810, Tp6g03920, Tp6g04320, Tp6g08550, Tp6g09920, Tp6g13300, Tp6g13310, Tp6g13810, Tp6g14550,
Tp6g14560, Tp6g15120, Tp6g16710, Tp6g16830, Tp6g16970, Tp6g18740, Tp6g19840, Tp6g20460, Tp6g23260, Tp6g23270, Tp6g23350, Tp6g24810, Tp6g25710, Tp6g25990, Tp6g26550, Tp6g26560, Tp6g27300, Tp6g27780, Tp6g29070, Tp6g29260, Tp6g30370, Tp6g30630, Tp6g32510, Tp6g36660, Tp6g37500,
Tp6g39560, Tp6g39680, Tp6g40890, Tp7g00100, Tp7g00300, Tp7g00840, Tp7g01190, Tp7g03540, Tp7g05120, Tp7g05690, Tp7g10090, Tp7g13340, Tp7g13690, Tp7g13820, Tp7g14660, Tp7g14670, Tp7g15100, Tp7g16030, Tp7g16600, Tp7g16830, Tp7g17830, Tp7g17840, Tp7g18100, Tp7g19360, Tp7g19390,
Tp7g21130, Tp7g22240, Tp7g22580, Tp7g24420, Tp7g25390, Tp7g25470, Tp7g25770, Tp7g26500, Tp7g26860, Tp7g27640, Tp7g28220, Tp7g28380, Tp7g28960, Tp7g29200, Tp7g29350, Tp7g29360, Tp7g31350, Tp7g32250, Tp7g32510, Tp7g33520, Tp7g33730, Tp7g33740, Tp7g33830, Tp7g34570, Tp7g35050,
Tp7g35700, Tp7g36090, Tp7g36130, Tp7g36230

Regulon: Tp3g31590 targets
